Organism: Chenopodium quinoa

Inferred computationally, by protein orthology, from the curated rice pathway; names of forms and residue numbers follow that pathway's proteins.

Steps, following the curated links (steps without a link are placed after those that make their inputs):

1. Conversion of arginine to ornithine
Inputs: H2O + L-Arg
Outputs: Urea + L-Orn
Takes place in: mitochondrial matrix
Catalyst: Homologues of Arginase, arginase activity (EC 3.5.3.1)
Where:
  L-Arg = L-argininium(1+)
  L-Orn = L-ornithinium(1+)
  Homologues of Arginase = any of LOC110713884, LOC110721449
Next: step 2

2. Conversion of ornithine to glutamate g-semialdehyde
Inputs: L-Orn + 2OG
Outputs: L-Glu5S + L-Glu
Takes place in: mitochondrial matrix
Catalyst: Homologues of Ornithine-oxo-acid-transaminase, L-ornithine transaminase activity (EC 2.6.1.13)
Where:
  2OG = 2-oxoglutarate(2-)
  L-Glu5S = L-glutamic 5-semialdehyde zwitterion
  L-Glu = L-glutamate(1-)
  Homologues of Ornithine-oxo-acid-transaminase = any of LOC110728525, AUR62002697

3. Conversion of P5C to L-Pro
Inputs: 1PYR-5COOH + NAD(P)H + H+
Outputs: L-Pro + NAD(P)+
Takes place in: cytosol
Catalyst: Homologues of P5C reductase, pyrroline-5-carboxylate reductase activity (EC 1.5.1.2)
Where:
  1PYR-5COOH = (S)-1-pyrroline-5-carboxylate
  L-Pro = L-proline zwitterion
  Homologues of P5C reductase = any of LOC110712844, LOC110710563

4. Conversion of P5C to glutamate
Inputs: 1PYR-5COOH + NAD+
Outputs: NADH + H+ + L-Glu
Takes place in: mitochondrial matrix
Catalyst: Homologues of P5C dehydrogenase, L-glutamate gamma-semialdehyde dehydrogenase (NAD+) activity (EC 1.2.1.88)
Where:
  Homologues of P5C dehydrogenase = any of LOC110726497, LOC110700549

Genes (8): AUR62002697, LOC110700549, LOC110710563, LOC110712844, LOC110713884, LOC110721449, LOC110726497, LOC110728525

Pathway: Arginine degradation
Plant Reactome R-CQI-1119289; GO: obsolete L-arginine catabolic process to proline via ornithine (GO:0010121)

Parent pathway: Amino acid biosynthesis